One subsystem of Gut microbiome atlas model msp_0547, a genome-scale metabolic model of unclassified Prevotellaceae (metagenomic species pangenome msp_0547): 4 reactions.
The model file names no subsystems; reactions are grouped by the subsystem or pathway that their identifiers have in BiGG, VMH, KEGG or MetaCyc, so a group may be only a fragment of its pathway.

1. octanoyl-[acp]:protein N6-octanoyltransferase, EC 2.3.1.181
   Octanoyl-ACP + Apoprotein => H+ + ACP + Protein N6-(octanoyl)lysine  (cytosol)

2. protein N6-(octanoyl)lysine:sulfur sulfurtransferase, EC 2.8.1.8
   2 S-Adenosyl-L-methionine + 2 S + Protein N6-(octanoyl)lysine => 2 L-Methionine + 2 5'-Deoxyadenosine + Protein N6-(lipoyl)lysine  (cytosol)

3. ATP:lipoate adenylyltransferase, EC 2.7.7.63
   ATP + H+ + Lipoate <=> PPi + Lipoyl-AMP  (cytosol)

4. rxn07585, EC 2.7.7.63
   Lipoyl-AMP + Apoprotein => AMP + H+ + Protein N6-(lipoyl)lysine  (cytosol)

Subsystem: Lipoic acid metabolism